# MDP0000232008 targets

Organism: Malus domestica
Source: PlantRegMap
Method: promoter scan with the factor's binding motif, no further support

Genes with the motif in their promoter (732):
MDP0000044392 MDP0000066637 MDP0000090281 MDP0000118890 MDP0000119680 MDP0000120764 MDP0000120847 MDP0000120898 MDP0000121491 MDP0000124616 MDP0000124883 MDP0000124884 MDP0000125720 MDP0000125820 MDP0000127494 MDP0000128632 MDP0000128845 MDP0000128927 MDP0000129547 MDP0000129661 MDP0000129944 MDP0000129945 MDP0000130738 MDP0000130982 MDP0000133636
MDP0000134018 MDP0000134135 MDP0000134482 MDP0000135563 MDP0000135993 MDP0000136670 MDP0000136756 MDP0000136922 MDP0000137763 MDP0000138057 MDP0000138182 MDP0000138292 MDP0000138301 MDP0000139028 MDP0000139312 MDP0000139386 MDP0000140162 MDP0000140394 MDP0000140948 MDP0000141327 MDP0000141416 MDP0000141642 MDP0000142084 MDP0000142484 MDP0000142796
MDP0000143462 MDP0000143678 MDP0000144252 MDP0000144321 MDP0000144908 MDP0000145083 MDP0000145084 MDP0000145677 MDP0000145897 MDP0000145906 MDP0000146062 MDP0000146816 MDP0000146863 MDP0000146894 MDP0000147527 MDP0000147678 MDP0000148472 MDP0000148539 MDP0000148689 MDP0000148963 MDP0000149906 MDP0000150140 MDP0000151474 MDP0000152179 MDP0000152842
MDP0000154794 MDP0000156226 MDP0000156977 MDP0000157312 MDP0000157315 MDP0000157416 MDP0000158139 MDP0000158194 MDP0000158669 MDP0000158766 MDP0000158799 MDP0000159212 MDP0000160053 MDP0000161699 MDP0000162939 MDP0000163052 MDP0000163572 MDP0000164116 MDP0000166425 MDP0000166773 MDP0000167758 MDP0000169457 MDP0000169812 MDP0000169813 MDP0000169869
MDP0000170061 MDP0000170959 MDP0000171228 MDP0000171271 MDP0000172127 MDP0000172391 MDP0000173056 MDP0000173406 MDP0000173545 MDP0000173682 MDP0000174187 MDP0000174734 MDP0000174771 MDP0000175354 MDP0000175443 MDP0000175532 MDP0000176225 MDP0000176602 MDP0000176920 MDP0000177256 MDP0000177465 MDP0000177686 MDP0000177828 MDP0000178598 MDP0000179744
MDP0000179804 MDP0000180047 MDP0000180465 MDP0000182000 MDP0000182671 MDP0000182857 MDP0000182943 MDP0000183425 MDP0000184204 MDP0000184265 MDP0000184706 MDP0000185525 MDP0000185853 MDP0000185963 MDP0000186026 MDP0000186395 MDP0000187568 MDP0000188054 MDP0000188175 MDP0000188831 MDP0000188968 MDP0000189113 MDP0000189592 MDP0000190184 MDP0000190259
MDP0000191906 MDP0000192511 MDP0000193819 MDP0000195138 MDP0000195491 MDP0000195773 MDP0000195853 MDP0000195958 MDP0000196018 MDP0000196263 MDP0000196408 MDP0000196464 MDP0000196734 MDP0000197297 MDP0000198172 MDP0000198741 MDP0000199255 MDP0000199883 MDP0000200226 MDP0000200384 MDP0000200419 MDP0000200847 MDP0000200927 MDP0000201071 MDP0000202192
MDP0000202230 MDP0000202341 MDP0000202596 MDP0000202670 MDP0000203957 MDP0000203958 MDP0000204624 MDP0000204777 MDP0000204874 MDP0000205346 MDP0000205490 MDP0000206284 MDP0000206489 MDP0000207334 MDP0000208345 MDP0000209236 MDP0000209369 MDP0000210167 MDP0000210980 MDP0000211169 MDP0000211202 MDP0000211733 MDP0000212885 MDP0000213421 MDP0000213482
MDP0000215350 MDP0000215351 MDP0000215831 MDP0000216401 MDP0000216402 MDP0000216662 MDP0000217567 MDP0000217912 MDP0000218555 MDP0000218691 MDP0000218860 MDP0000218929 MDP0000219655 MDP0000219689 MDP0000220511 MDP0000220565 MDP0000221409 MDP0000221455 MDP0000221634 MDP0000221766 MDP0000221833 MDP0000221892 MDP0000223250 MDP0000223446 MDP0000223447
MDP0000223735 MDP0000223970 MDP0000224263 MDP0000224397 MDP0000224504 MDP0000224544 MDP0000224582 MDP0000224814 MDP0000224899 MDP0000225492 MDP0000225493 MDP0000225557 MDP0000225770 MDP0000226062 MDP0000226644 MDP0000227235 MDP0000227692 MDP0000227815 MDP0000229178 MDP0000229285 MDP0000229888 MDP0000229907 MDP0000229937 MDP0000229943 MDP0000230582
MDP0000230800 MDP0000231030 MDP0000231819 MDP0000232219 MDP0000232591 MDP0000233448 MDP0000233741 MDP0000233946 MDP0000234265 MDP0000234390 MDP0000234764 MDP0000235031 MDP0000237114 MDP0000237272 MDP0000237701 MDP0000237733 MDP0000237883 MDP0000238184 MDP0000238491 MDP0000238522 MDP0000238640 MDP0000238718 MDP0000239310 MDP0000239362 MDP0000239495
MDP0000239508 MDP0000239732 MDP0000242475 MDP0000242480 MDP0000242530 MDP0000243572 MDP0000244208 MDP0000244211 MDP0000244331 MDP0000244469 MDP0000245405 MDP0000245723 MDP0000246795 MDP0000246947 MDP0000247131 MDP0000247551 MDP0000248589 MDP0000248951 MDP0000249098 MDP0000249166 MDP0000249802 MDP0000250070 MDP0000250071 MDP0000250077 MDP0000250523
MDP0000250750 MDP0000251576 MDP0000252047 MDP0000252228 MDP0000252232 MDP0000252304 MDP0000252663 MDP0000253572 MDP0000253957 MDP0000254312 MDP0000254363 MDP0000254567 MDP0000254610 MDP0000255230 MDP0000256300 MDP0000256738 MDP0000257091 MDP0000257670 MDP0000257775 MDP0000258286 MDP0000258628 MDP0000258908 MDP0000259287 MDP0000259638 MDP0000259828
MDP0000259992 MDP0000260600 MDP0000260938 MDP0000260992 MDP0000262021 MDP0000262472 MDP0000263279 MDP0000263704 MDP0000264506 MDP0000264804 MDP0000264905 MDP0000265064 MDP0000265345 MDP0000266629 MDP0000266765 MDP0000266998 MDP0000267261 MDP0000267372 MDP0000267421 MDP0000267874 MDP0000267886 MDP0000268313 MDP0000268658 MDP0000268897 MDP0000269972
MDP0000269990 MDP0000270013 MDP0000270499 MDP0000270764 MDP0000271044 MDP0000272510 MDP0000272515 MDP0000272631 MDP0000274156 MDP0000274633 MDP0000274728 MDP0000275189 MDP0000275517 MDP0000275765 MDP0000276264 MDP0000276798 MDP0000277042 MDP0000277290 MDP0000277963 MDP0000278041 MDP0000278229 MDP0000278347 MDP0000279516 MDP0000279576 MDP0000279862
MDP0000280067 MDP0000280415 MDP0000281013 MDP0000281098 MDP0000282414 MDP0000282614 MDP0000283556 MDP0000283840 MDP0000284910 MDP0000285612 MDP0000285653 MDP0000285672 MDP0000285675 MDP0000286087 MDP0000287433 MDP0000287581 MDP0000288065 MDP0000288251 MDP0000289090 MDP0000289377 MDP0000289705 MDP0000290038 MDP0000290088 MDP0000290121 MDP0000290663
MDP0000290970 MDP0000291146 MDP0000291317 MDP0000291404 MDP0000291837 MDP0000292968 MDP0000293276 MDP0000295300 MDP0000296317 MDP0000296432 MDP0000296941 MDP0000297698 MDP0000298027 MDP0000298084 MDP0000298247 MDP0000298868 MDP0000300652 MDP0000300667 MDP0000301142 MDP0000302064 MDP0000302827 MDP0000303103 MDP0000303910 MDP0000304887 MDP0000305441
MDP0000305623 MDP0000305805 MDP0000306151 MDP0000306760 MDP0000307429 MDP0000307940 MDP0000309632 MDP0000309705 MDP0000310288 MDP0000311054 MDP0000311320 MDP0000311587 MDP0000312273 MDP0000312415 MDP0000312752 MDP0000313145 MDP0000313504 MDP0000314572 MDP0000315388 MDP0000315602 MDP0000315837 MDP0000316157 MDP0000318423 MDP0000318592 MDP0000319067
MDP0000319147 MDP0000319225 MDP0000319248 MDP0000319423 MDP0000319447 MDP0000319695 MDP0000320504 MDP0000320563 MDP0000320601 MDP0000320625 MDP0000320747 MDP0000320845 MDP0000322318 MDP0000322387 MDP0000322402 MDP0000322449 MDP0000322547 MDP0000323076 MDP0000324559 MDP0000324991 MDP0000325723 MDP0000326966 MDP0000327453 MDP0000327541 MDP0000327800
MDP0000328448 MDP0000329104 MDP0000332845 MDP0000333294 MDP0000333391 MDP0000333935 MDP0000334394 MDP0000337442 MDP0000339505 MDP0000340465 MDP0000342113 MDP0000342608 MDP0000342724 MDP0000343055 MDP0000345066 MDP0000345461 MDP0000346042 MDP0000348050 MDP0000349570 MDP0000349798 MDP0000350599 MDP0000350902 MDP0000350910 MDP0000353436 MDP0000354291
MDP0000354434 MDP0000355247 MDP0000356275 MDP0000357836 MDP0000358798 MDP0000358857 MDP0000359093 MDP0000359154 MDP0000359313 MDP0000359637 MDP0000360251 MDP0000360253 MDP0000362891 MDP0000370361 MDP0000376748 MDP0000383893 MDP0000384319 MDP0000393950 MDP0000400817 MDP0000401049 MDP0000403786 MDP0000404594 MDP0000406512 MDP0000407152 MDP0000407448
MDP0000407903 MDP0000409495 MDP0000410930 MDP0000412237 MDP0000412859 MDP0000414607 MDP0000420378 MDP0000420442 MDP0000428397 MDP0000430491 MDP0000433093 MDP0000437894 MDP0000446521 MDP0000446534 MDP0000450695 MDP0000452899 MDP0000453797 MDP0000454540 MDP0000458351 MDP0000459009 MDP0000479455 MDP0000482092 MDP0000486532 MDP0000487572 MDP0000489043
MDP0000493374 MDP0000497016 MDP0000499186 MDP0000501503 MDP0000502306 MDP0000503107 MDP0000503672 MDP0000506991 MDP0000507853 MDP0000508628 MDP0000513047 MDP0000516305 MDP0000516623 MDP0000521151 MDP0000523602 MDP0000525094 MDP0000526302 MDP0000527493 MDP0000529756 MDP0000530439 MDP0000532338 MDP0000535372 MDP0000537798 MDP0000545337 MDP0000550728
MDP0000558687 MDP0000564069 MDP0000566327 MDP0000567775 MDP0000571051 MDP0000575061 MDP0000579198 MDP0000582214 MDP0000585677 MDP0000588934 MDP0000589430 MDP0000593675 MDP0000598367 MDP0000600123 MDP0000601071 MDP0000601086 MDP0000601325 MDP0000603846 MDP0000608429 MDP0000609971 MDP0000610013 MDP0000613481 MDP0000617637 MDP0000618065 MDP0000619822
MDP0000623278 MDP0000625647 MDP0000628303 MDP0000631106 MDP0000636166 MDP0000636990 MDP0000637607 MDP0000639570 MDP0000641702 MDP0000643331 MDP0000648669 MDP0000661908 MDP0000662376 MDP0000662428 MDP0000663024 MDP0000664836 MDP0000665386 MDP0000666725 MDP0000667756 MDP0000668140 MDP0000675070 MDP0000675528 MDP0000675875 MDP0000680156 MDP0000681061
MDP0000690427 MDP0000692406 MDP0000697140 MDP0000700519 MDP0000701552 MDP0000704605 MDP0000704691 MDP0000708478 MDP0000708634 MDP0000710349 MDP0000711935 MDP0000713248 MDP0000715920 MDP0000716812 MDP0000717013 MDP0000725651 MDP0000730900 MDP0000734523 MDP0000734600 MDP0000736832 MDP0000736852 MDP0000737209 MDP0000740503 MDP0000742567 MDP0000742981
MDP0000747420 MDP0000749456 MDP0000750612 MDP0000756767 MDP0000757564 MDP0000758050 MDP0000758645 MDP0000765932 MDP0000768108 MDP0000768254 MDP0000769041 MDP0000770724 MDP0000771105 MDP0000771204 MDP0000771231 MDP0000771242 MDP0000774025 MDP0000774112 MDP0000774728 MDP0000776092 MDP0000778268 MDP0000780459 MDP0000782890 MDP0000784391 MDP0000785886
MDP0000787433 MDP0000790026 MDP0000793247 MDP0000795789 MDP0000797531 MDP0000798204 MDP0000800086 MDP0000800323 MDP0000805615 MDP0000811021 MDP0000813129 MDP0000814283 MDP0000815327 MDP0000818542 MDP0000841118 MDP0000846874 MDP0000847266 MDP0000848358 MDP0000853115 MDP0000855106 MDP0000857662 MDP0000858290 MDP0000859265 MDP0000860505 MDP0000862126
MDP0000862371 MDP0000862492 MDP0000868782 MDP0000869725 MDP0000871656 MDP0000874020 MDP0000874759 MDP0000874875 MDP0000880181 MDP0000880306 MDP0000884239 MDP0000885010 MDP0000891859 MDP0000894322 MDP0000897124 MDP0000897211 MDP0000899271 MDP0000899816 MDP0000905135 MDP0000907178 MDP0000913255 MDP0000917315 MDP0000922823 MDP0000923290 MDP0000926322
MDP0000931641 MDP0000932789 MDP0000936450 MDP0000939384 MDP0000940313 MDP0000945111 MDP0000946260
